# Cytoskeleton organisation > microtubular network > alpha-beta-Tubulin heterodimer > component beta-Tubulin

Organism: Selaginella moellendorffii
Source: MapMan bin assignment (PLAZA 5.0)

Genes assigned to this bin (25):
- SMO114G0078
- SMO116G0248
- SMO116G0439
- SMO117G0097
- SMO142G0001
- SMO171G0137
- SMO195G0002
- SMO195G0007
- SMO205G0001
- SMO226G0015
- SMO226G0019
- SMO275G0012
- SMO276G0058
- SMO329G0093
- SMO343G0057
- SMO353G0181
- SMO358G0108
- SMO358G0297
- SMO361G0144
- SMO361G0337
- SMO361G0644
- SMO361G0789
- SMO367G0042
- SMO367G0067
- SMO367G0530

Identifier: 20.1.1.2
Parent bin: Cytoskeleton organisation > microtubular network > alpha-beta-Tubulin heterodimer
